# Tyrosine metabolism - Metabacillus litoralis
KEGG pathway mlit00350
Organism: Metabacillus litoralis (Prokaryotes > Bacteria > Bacilli > Metabacillus)
Projected from a reference pathway through KEGG orthologs, so not all of it need apply to this organism.
Class: Metabolism > Amino acid metabolism

Reactions:
- L-Tyrosine <=> 3-(4-Hydroxyphenyl)pyruvate. L-Tyrosine + 2-Oxoglutarate <=> 3-(4-Hydroxyphenyl)pyruvate + L-Glutamate (R00734, EC 2.6.1.9). Catalysed by histidinol-phosphate aminotransferase: hisC (KDJ21_014710).
- Tyramine => 4-Hydroxyphenylacetaldehyde. Tyramine + H2O + Oxygen <=> 4-Hydroxyphenylacetaldehyde + Ammonia + Hydrogen peroxide (R02382, EC 1.4.3.21). Catalysed by primary-amine oxidase: KDJ21_025880, KDJ21_026145.
- 2,5-Dihydroxybenzoate => Maleylpyruvate. 2,5-Dihydroxybenzoate + Oxygen <=> Maleylpyruvate (R02656, EC 1.13.11.4). Catalysed by gentisate 1,2-dioxygenase: KDJ21_025350, KDJ21_025390.
- 4-Hydroxyphenylacetate => 3,4-Dihydroxyphenylacetate. 4-Hydroxyphenylacetate + Oxygen + NADH + H+ <=> 3,4-Dihydroxyphenylacetate + NAD+ + H2O (R02698, EC 1.14.14.9). Catalysed by 4-hydroxyphenylacetate 3-monooxygenase: hpaB (KDJ21_010190); FAD reductase [NAD(P)H]: KDJ21_024660.
- Dopamine => 3,4-Dihydroxyphenylacetaldehyde. Dopamine + H2O + Oxygen <=> 3,4-Dihydroxyphenylacetaldehyde + Ammonia + Hydrogen peroxide (R04300, EC 1.4.3.21). Catalysed by primary-amine oxidase: KDJ21_025880, KDJ21_026145.
- 3-Hydroxyphenylacetate => 3,4-Dihydroxyphenylacetate. 3-Hydroxyphenylacetate + Oxygen + NADH + H+ <=> 3,4-Dihydroxyphenylacetate + NAD+ + H2O (R03299, EC 1.14.14.9). Catalysed by 4-hydroxyphenylacetate 3-monooxygenase: hpaB; FAD reductase [NAD(P)H]: KDJ21_024660.
- 3,4-Dihydroxyphenylethyleneglycol <=> 3,4-Dihydroxymandelaldehyde. 3,4-Dihydroxyphenylethyleneglycol + NAD+ <=> 3,4-Dihydroxymandelaldehyde + NADH + H+ (R04880, EC 1.1.1.1). Catalysed by S-(hydroxymethyl)glutathione dehydrogenase / alcohol dehydrogenase: KDJ21_015815, KDJ21_026360; alcohol dehydrogenase, propanol-preferring: adhP (KDJ21_016700).
